Organism: Lupinus albus
Source: MapMan bin assignment (PLAZA 5.0)

Genes assigned to this bin (5):
Lalb_Chr02g0153341, Lalb_Chr14g0368751, Lalb_Chr21g0314501, Lalb_Chr22g0355161, Lalb_Chr23g0267151

MapMan bin: Lipid metabolism > galactolipid and sulfolipid biosynthesis > phosphatidate phosphatase
Identifier: 5.3.1
Parent bin: Lipid metabolism > galactolipid and sulfolipid biosynthesis
